MapMan bin: Lipid metabolism > fatty acid biosynthesis > plastidial fatty acid synthase (ptFAS) system > ketoacyl-ACP reductase (KAR)
Species: Digitaria exilis
Database: MapMan bin assignment (PLAZA 5.0)
Identifier: 5.1.4.4
Parent bin: Lipid metabolism > fatty acid biosynthesis > plastidial fatty acid synthase (ptFAS) system

Genes assigned to this bin (5):
Dexi3B01G0006520, Dexi7A01G0003760, DexiUA01G0013510, Dexi3A01G0006550, Dexi1A01G0014570
